# Cationic antimicrobial peptide (CAMP) resistance - Staphylococcus chromogenes
KEGG pathway schr01503
Organism: Staphylococcus chromogenes (Prokaryotes > Bacteria > Bacilli > Staphylococcus)
Derived from the reference map by orthology, which does not show that the pathway is active here.
Class: Human Diseases > Drug resistance: antimicrobial

Interactions and regulation (reference wiring, genes placed by orthology)
* dltD binds dltB.
* DWB92_10010 [aur] inhibits LL-37.
* dltC binds D-Alanine.

Genes
* DWB92_05925: cell wall amidase [K01448; EC 3.5.1.28]
* DWB92_05515: PDZ domain-containing protein [K04771; EC 3.4.21.107]
* DWB92_08995: PDZ domain-containing protein [K04771; EC 3.4.21.107]
* dltB (DWB92_09375): D-alanyl-lipoteichoic acid biosynthesis protein DltB [K03739]
* dltC (DWB92_09370): D-alanine--poly(phosphoribitol) ligase subunit 2 [K14188; EC 6.1.1.13]
* dltD (DWB92_09365): D-alanyl-lipoteichoic acid biosynthesis protein DltD [K03740]
* mprF (DWB92_07080): bifunctional lysylphosphatidylglycerol flippase/synthetase MprF [K14205; EC 2.3.2.3]
* DWB92_10010: peptidase M4 family protein [K01401; EC 3.4.24.29]
